Protoheme biosynthesis in Caenispirillum salinarum AK4

Class: Porphyrin-containing compound metabolism. Proteins placed by automatic annotation (unreviewed entries).

Sub-pathway: protoheme from protoporphyrin-IX
Step 1 of 1: protoporphyrin ferrochelatase (EC 4.98.1.1); coproporphyrin ferrochelatase (EC 4.99.1.9). Genes: hemH (C882_3222, K9HPI6)
  heme b + 2 H(+) = protoporphyrin IX + Fe(2+) [RHEA:22584]
  Fe-coproporphyrin III + 2 H(+) = coproporphyrin III + Fe(2+) [RHEA:49572]
